RNA biosynthesis > RNA polymerase II-dependent transcription > transcription elongation > ELONGATOR transcription elongation complex > associated regulatory component DRL1
Lotus japonicus, MapMan bin assignment (MapMan store resource 543)

Identifier: 15.3.5.2.7
Parent bin: RNA biosynthesis > RNA polymerase II-dependent transcription > transcription elongation > ELONGATOR transcription elongation complex

Genes assigned to this bin (1):
- lotjagi3g1v0166700
